Xam_Biomass&Xanthan(completed_feb21)_model (davidoctaviobotero/Xpm_metabolic_model): Threonine and Lysine Metabolism
Organism: Xanthomonas phaseoli pv. manihotis str. CIO151
10 reactions and 11 genes.
The model file names no subsystems; reactions are grouped by the subsystem or pathway that their identifiers have in BiGG, VMH, KEGG or MetaCyc, so a group may be only a fragment of its pathway.

reaction | equation | compartment | EC | gene rule | PMID
Aspartate-semialdehyde dehydrogenase | 4-Phospho-L-aspartate + H+ + NADPH => L-Aspartate 4-semialdehyde + NADP+ + Phosphate | cytosol | 1.2.1.11 | 1185660.4.peg.2630 or 1185660.4.peg.2630 | -
Aspartate kinase | 4-Phospho-L-aspartate + ADP C10H12N5O10P2 <=> L-Aspartate + ATP C10H12N5O13P3 | cytosol | 2.7.2.4 | (1185660.4.peg.3122 or 1185660.4.peg.1860) or 1185660.4.peg.2004 | -
Diaminopimelate decarboxylase | CO2 + L-Lysine <=> Meso-2,6-Diaminoheptanedioate + H+ | cytosol | 4.1.1.20 | 1185660.4.peg.3122 | -
Diaminopimelate epimerase | Meso-2,6-Diaminoheptanedioate <=> LL-2,6-Diaminoheptanedioate | cytosol | 5.1.1.7 | 1185660.4.peg.659 | -
Succinyl-diaminopimelate desuccinylase | H2O + N-Succinyl-LL-2,6-diaminoheptanedioate <=> LL-2,6-Diaminoheptanedioate + Succinate | cytosol | 3.5.1.18 | 1185660.4.peg.1289 | -
Homoserine kinase | ADP C10H12N5O10P2 + H+ + O-Phospho-L-homoserine <=> ATP C10H12N5O13P3 + L-Homoserine | cytosol | 2.7.1.39 | 1185660.4.peg.1861 | -
Succinyldiaminopimelate transaminase | 2-Oxoglutarate + N-Succinyl-LL-2,6-diaminoheptanedioate <=> L-Glutamate + N-Succinyl-2-L-amino-6-oxoheptanedioate | cytosol | 2.6.1.17 | 1185660.4.peg.2157 | -
Tetrahydrodipicolinate succinylase | CoA + N-Succinyl-2-L-amino-6-oxoheptanedioate => H2O + Succinyl-CoA + 2,3,4,5-Tetrahydrodipicolinate | cytosol | 2.3.1.117 | 1185660.4.peg.1287 or 1185660.4.peg.1287 | -
Threonine synthase | H2O + O-Phospho-L-homoserine => Phosphate + L-Threonine | cytosol | 4.2.3.1 | 1185660.4.peg.1865 | -
Threonine aldolase | L-Threonine <=> Acetaldehyde + Glycine | cytosol | 4.1.2.48, 4.1.2.5 | 1185660.4.peg.450 | -